L-proline biosynthesis in Nocardioides luteus

Class: Amino-acid biosynthesis. Proteins placed by automatic annotation (unreviewed entries).

Sub-pathway: L-glutamate 5-semialdehyde from L-glutamate
Step 1 of 2: glutamate 5-kinase (EC 2.7.2.11). Genes: proB (UG56_014070, A0A1J4N6R8)
  L-glutamate + ATP = L-glutamyl 5-phosphate + ADP [RHEA:14877]
Step 2 of 2: glutamate-5-semialdehyde dehydrogenase (EC 1.2.1.41). Genes: proA (UG56_025080, A0A1J4MXG9)
  L-glutamate 5-semialdehyde + phosphate + NADP(+) = L-glutamyl 5-phosphate + NADPH + H(+) [RHEA:19541]

Sub-pathway: L-proline from L-glutamate 5-semialdehyde
Step 1 of 1: pyrroline-5-carboxylate reductase (EC 1.5.1.2). Genes: proC (UG56_012270, A0A1J4N7N5)
  L-proline + NADP(+) = (S)-1-pyrroline-5-carboxylate + NADPH + 2 H(+) [RHEA:14109]
  L-proline + NAD(+) = (S)-1-pyrroline-5-carboxylate + NADH + 2 H(+) [RHEA:14105]

Not placed at a step:
Other members. Genes: UG56_009905 (A0A1J4N6G9)
